# Naphthalene degradation - Frateuria aurantia
KEGG pathway fau00626
Organism: Frateuria aurantia (Prokaryotes > Bacteria > other Gammaproteobacteria > Frateuria)
Projected from a reference pathway through KEGG orthologs, so not all of it need apply to this organism.
Class: Metabolism > Xenobiotics biodegradation and metabolism

Reactions:
1-Hydroxymethylnaphthalene => 1-Naphthaldehyde. 1-Hydroxymethylnaphthalene + NAD+ <=> 1-Naphthaldehyde + NADH + H+ (R06917, EC 1.1.1.1). Catalysed by S-(hydroxymethyl)glutathione dehydrogenase / alcohol dehydrogenase: Fraau_1197; alcohol dehydrogenase, propanol-preferring: Fraau_1625.
(2-Naphthyl)methanol => 2-Naphthaldehyde. (2-Naphthyl)methanol + NAD+ <=> 2-Naphthaldehyde + NADH + H+ (R06927, EC 1.1.1.1). Catalysed by S-(hydroxymethyl)glutathione dehydrogenase / alcohol dehydrogenase: Fraau_1197; alcohol dehydrogenase, propanol-preferring: Fraau_1625.
